Luteimonas sp. WGS1318

Carbohydrate-active enzymes of this genome, by CAZy family (locus or protein name [GenBank protein]).
Taxonomy ID: 3366815
Lineage: cellular organisms; Bacteria; Pseudomonadati; Pseudomonadota; Gammaproteobacteria; Lysobacterales; Lysobacteraceae; Luteimonas; unclassified Luteimonas
Glycoside Hydrolases (GH) in 32 proteins; GlycosylTransferases (GT) in 34 proteins; Polysaccharide Lyases (PL) in 1 proteins; Carbohydrate Esterases (CE) in 5 proteins; Carbohydrate-Binding Modules (CBM) in 8 proteins

GH3 (3): ACF3M1_10280 (NagZ) [XID90037.1]; ACF3M1_00190 [XID88376.1]; ACF3M1_01905 [XID88702.1]
GH10 (2): ACF3M1_05125 [XID89288.1]; ACF3M1_05145 [XID89292.1]
GH13 (3): ACF3M1_12045 [XID87392.1]; ACF3M1_12050 (PulA) [XID87393.1]; ACF3M1_12035 [XID87390.1]
GH15 (1): ACF3M1_13515 [XID87660.1]
GH16 (1): ACF3M1_09470 [XID86920.1]
GH23 (3): ACF3M1_02785 [XID88869.1]; ACF3M1_04960 [XID89259.1]; ACF3M1_01040 [XID88536.1]
GH23+CBM50 (2): ACF3M1_06680 [XID89559.1]; ACF3M1_05705 [XID89394.1]
GH43 (1): ACF3M1_05165 [XID89296.1]
GH43+CBM91 (2): ACF3M1_05115 [XID89986.1]; ACF3M1_13720 [XID87700.1]
GH67 (1): ACF3M1_05100 [XID89984.1]
GH73 (1): ACF3M1_08745 (FlgJ) [XID86789.1]
GH94 (1): ACF3M1_16395 [XID88185.1]
GH97 (1): ACF3M1_04930 [XID89253.1]
GH103 (2): ACF3M1_00455 [XID88428.1]; ACF3M1_02365 (MltB) [XID88787.1]
GH115 (1): ACF3M1_05140 [XID89291.1]
GH144 (1): ACF3M1_10500 [XID87115.1]
GH158 (1): ACF3M1_02715 [XID88856.1]
GH186 (1): ACF3M1_14605 [XID87863.1]
GHnc (1): ACF3M1_13145 [XID87592.1]
GT2 (15): ACF3M1_13955 [XID87741.1]; ACF3M1_13600 [XID87676.1]; ACF3M1_03305 [XID88966.1]; ACF3M1_12730 [XID87517.1]; ACF3M1_13595 [XID87675.1]; ACF3M1_03285 [XID88962.1]; ACF3M1_13590 [XID87674.1]; ACF3M1_01675 [XID88658.1]; ACF3M1_03315 [XID88968.1]; ACF3M1_01855 [XID88692.1]; ACF3M1_11410 [XID87277.1]; ACF3M1_05640 [XID89381.1]; ACF3M1_14600 (MdoH) [XID90090.1]; ACF3M1_06960 (PgaC) [XID89607.1]; ACF3M1_03070 [XID88922.1]
GT2+GT4 (1): ACF3M1_03630 [XID89962.1]
GT4 (3): ACF3M1_15430 [XID88012.1]; ACF3M1_13990 [XID87748.1]; ACF3M1_10925 [XID90049.1]
GT9 (1): ACF3M1_06745 [XID89571.1]
GT19 (1): ACF3M1_11495 (LpxB) [XID87292.1]
GT20 (2): ACF3M1_09360 (GgpS) [XID86898.1]; ACF3M1_13520 (OtsA) [XID87661.1]
GT28 (1): ACF3M1_02910 [XID88892.1]
GT30 (1): ACF3M1_15415 (WaaA) [XID90098.1]
GT51 (3): ACF3M1_03540 [XID89959.1]; ACF3M1_12735 (MtgA) [XID87518.1]; ACF3M1_03635 (MrcB) [XID89023.1]
GT84+GH189+GH94 (1): ACF3M1_12070 [XID87397.1]
GT119 (2): ACF3M1_02360 (RodA) [XID88786.1]; ACF3M1_03205 (FtsW) [XID88947.1]
GTnc (2): ACF3M1_03325 [XID88970.1]; ACF3M1_13995 (fragment) [XID87749.1]
PL10 (1): ACF3M1_13780 (PelA) [XID87711.1]
CE4+GH153 (1): ACF3M1_06965 (PgaB) [XID89608.1]
CE8 (1): ACF3M1_13785 [XID87712.1]
CE11 (1): ACF3M1_03240 (LpxC) [XID88954.1]
CE12 (1): ACF3M1_13695 [XID87695.1]
CE20 (1): ACF3M1_05105 [XID89985.1]
CBM50 (3): ACF3M1_00725 [XID88479.1]; ACF3M1_10720 [XID87154.1]; ACF3M1_13620 [XID87680.1]
CBM50+CBM50 (1): ACF3M1_00465 [XID88430.1]